Gut microbiome atlas model msp_0987: Ubiquinone and other terpenoid-quinone biosynthesis
Organism: unclassified Bacteroidales (metagenomic species pangenome msp_0987)
11 reactions.
The model file names no subsystems; reactions are grouped by the subsystem or pathway that their identifiers have in BiGG, VMH, KEGG or MetaCyc, so a group may be only a fragment of its pathway.

- 2-Oxoglutarate + L-Tyrosine <-> L-Glutamate + p-hydroxyphenylpyruvate in the cytosol. L-Tyrosine:2-oxoglutarate aminotransferase (EC 2.6.1.1, 2.6.1.1, 2.6.1.9, 2.6.1.5, 2.6.1.57, 2.6.1.9), no gene assigned.
- H+ + 3-Octaprenyl-4-hydroxybenzoate -> CO2 + 2-Octaprenylphenol in the cytosol. Octaprenyl-hydroxybenzoate decarboxylase (EC 4.1.1.-), no gene assigned.
- S-Adenosyl-L-methionine + 2-Octaprenyl-6-hydroxyphenol -> S-Adenosyl-homocysteine + H+ + 2-Octaprenyl-6-methoxyphenol in the cytosol. 2-octaprenyl-6-hydroxyphenol methylase (EC 2.1.1.64), no gene assigned.
- S-Adenosyl-L-methionine + 2-Octaprenyl-3-methyl-5-hydroxy-6-methoxy-1,4-benzoquinone <-> S-Adenosyl-homocysteine + Ubiquinone-8 in the cytosol. 3-demethylubiquinone-9 3-o-methyltransferase (EC 2.1.1.64), no gene assigned.
- S-Adenosyl-L-methionine + 3-Polyprenylcatechol <-> S-Adenosyl-homocysteine + 2-Polyprenyl-6-methoxyphenol in the cytosol. S-adenosyl-L-methionine:3-polyprenylcatechol 1-O-methyltransferase (EC 2.1.1.-), no gene assigned.
- S-Adenosyl-L-methionine + 2-Octaprenyl-6-methoxy-1,4-benzoquinone -> S-Adenosyl-homocysteine + H+ + 2-Octaprenyl-3-methyl-6-methoxy-1,4-benzoquinone in the cytosol. rxn03397 (EC 2.1.1.-), no gene assigned.
- 1-4-Dihydroxy-2-naphthoate + Phytyl diphosphate -> CO2 + PPi + H+ + Demethylphylloquinone in the cytosol. rxn04673 (EC 2.5.1.-), no gene assigned.
- S-Adenosyl-L-methionine + Demethylphylloquinone -> S-Adenosyl-homocysteine + H+ + Vitamin K1 in the cytosol. rxn04674 (EC 2.1.1.-), no gene assigned.
- S-Adenosyl-L-methionine + H+ + 2dmmq7 -> S-Adenosyl-homocysteine + mql7 in the cytosol. s-adenosylmethione:2-demethylmenaquinol methyltransferase (EC 2.1.1.-), no gene assigned.
- CO2 + 2-Polyprenylphenol <-> H+ + 4-Hydroxy-3-polyprenylbenzoate in the cytosol. rxn11642 (EC 4.1.1.-), no gene assigned.
- 2-Oxoglutarate + H+ + Isochorismate -> CO2 + 2-Succinyl-5-enolpyruvyl-6-hydroxy-3-cyclohexene-1-carboxylate in the cytosol. 2-succinyl-5-enolpyruvyl-6-hydroxy-3-cyclohexene-1-carboxylate (EC 2.2.1.9), no gene assigned.